Transcription-Coupled Nucleotide Excision Repair (TC-NER)

Organism: Sus scrofa
Source: Reactome R-SSC-6781827; GO: transcription-coupled nucleotide-excision repair (GO:0006283)

Inferred computationally, by protein orthology, from the curated human pathway; names of forms and residue numbers follow that pathway's proteins.

PMID: 23906714, 19023283, 11823795, 3466163, 24954209

Part of: Nucleotide Excision Repair
Sub-pathways:
- Formation of TC-NER Pre-Incision Complex (followed by: Dual incision in TC-NER)
- Dual incision in TC-NER (followed by: Gap-filling DNA repair synthesis and ligation in TC-NER)
- Gap-filling DNA repair synthesis and ligation in TC-NER

Members (sub-pathways included) (72): AQR, CCNH, CDK7, COPS2, COPS3, COPS4, COPS5, COPS6, COPS7B, COPS8, CUL4A, CUL4B, DDB1, ERCC1, ERCC2, ERCC3, ERCC4, ERCC5, ERCC8, GPS1, GTF2H1, GTF2H2C, GTF2H3, GTF2H4, GTF2H5, ISY1, LIG1, LIG3, MNAT1, PCNA, POLD1, POLD2, POLD3, POLD4, POLE, POLE2, POLE3, POLE4, POLK, POLR2A, POLR2B, POLR2C, POLR2D, POLR2E, POLR2F, POLR2G, POLR2H, POLR2I, POLR2J, POLR2K, POLR2L, PPIE, PRPF19, RBX1, RFC1, RFC2, RFC3, RFC4, RFC5, RPA1, RPA2, RPA3, RPS27A, TCEA1, UBA52, UBC, USP7, UVSSA, XAB2, XPA, XRCC1, ZNF830